Pathway: Fatty acid degradation - Pyxicephalus adspersus (African bullfrog)
KEGG pathway pads00071
Organism: Pyxicephalus adspersus (African bullfrog) (Eukaryotes > Animals > Amphibians > Anura)
Derived from the reference map by orthology, which does not show that the pathway is active here.
Only part of this genome's gene assignments is listed here.
Class: Metabolism > Lipid metabolism

beta-Oxidation (module M00087, complete in this genome):
(1) Palmitoyl-CoA => trans-Hexadec-2-enoyl-CoA. Palmitoyl-CoA + FAD <=> trans-Hexadec-2-enoyl-CoA + FADH2 (R01279, EC 1.3.3.6, 1.3.8.7, 1.3.8.8, 1.3.8.9). Catalysed by acyl-CoA oxidase: ACOX1 (140325397), ACOX3 (140327500); acyl-CoA dehydrogenase: ACADM (140336419); long-chain-acyl-CoA dehydrogenase: ACADL (140335710); very long chain acyl-CoA dehydrogenase: ACADVL (140322611).
(2) trans-Hexadec-2-enoyl-CoA <=> (S)-3-Hydroxyhexadecanoyl-CoA. (S)-3-Hydroxyhexadecanoyl-CoA <=> trans-Hexadec-2-enoyl-CoA + H2O (R04738, EC 4.2.1.17). Catalysed by enoyl-CoA hydratase: 140321159, ECHS1 (140339573); enoyl-CoA hydratase / 3-hydroxyacyl-CoA dehydrogenase / 3,2-trans-enoyl-CoA isomerase: EHHADH (140335737); enoyl-CoA hydratase / long-chain 3-hydroxyacyl-CoA dehydrogenase: HADHA (140328005).
(3) (S)-3-Hydroxyhexadecanoyl-CoA <=> 3-Oxopalmitoyl-CoA. (S)-3-Hydroxyhexadecanoyl-CoA + NAD+ <=> 3-Oxopalmitoyl-CoA + NADH + H+ (R04737, EC 1.1.1.211, 1.1.1.35). Catalysed by 3-hydroxyacyl-CoA dehydrogenase: HADH (140326784); enoyl-CoA hydratase / 3-hydroxyacyl-CoA dehydrogenase / 3,2-trans-enoyl-CoA isomerase: EHHADH; enoyl-CoA hydratase / long-chain 3-hydroxyacyl-CoA dehydrogenase: HADHA.
(4) 3-Oxopalmitoyl-CoA <=> Tetradecanoyl-CoA + Acetyl-CoA. Tetradecanoyl-CoA + Acetyl-CoA <=> CoA + 3-Oxopalmitoyl-CoA (R03991, EC 2.3.1.16). Catalysed by acetyl-CoA acyltransferase 2: ACAA2 (140334233); acetyl-CoA acyltransferase: HADHB (140328004); acetyl-CoA acyltransferase 1: ACAA1 (140331193).
(5) Tetradecanoyl-CoA => trans-Tetradec-2-enoyl-CoA. Tetradecanoyl-CoA + FAD <=> trans-Tetradec-2-enoyl-CoA + FADH2 (R03990, EC 1.3.3.6, 1.3.8.7, 1.3.8.8, 1.3.8.9). Catalysed by acyl-CoA oxidase: ACOX1, ACOX3; acyl-CoA dehydrogenase: ACADM; long-chain-acyl-CoA dehydrogenase: ACADL; very long chain acyl-CoA dehydrogenase: ACADVL.
(6) trans-Tetradec-2-enoyl-CoA <=> (S)-3-Hydroxytetradecanoyl-CoA. (S)-3-Hydroxytetradecanoyl-CoA <=> trans-Tetradec-2-enoyl-CoA + H2O (R04740, EC 4.2.1.17). Catalysed by enoyl-CoA hydratase: 140321159, ECHS1; enoyl-CoA hydratase / 3-hydroxyacyl-CoA dehydrogenase / 3,2-trans-enoyl-CoA isomerase: EHHADH; enoyl-CoA hydratase / long-chain 3-hydroxyacyl-CoA dehydrogenase: HADHA.
(7) (S)-3-Hydroxytetradecanoyl-CoA <=> 3-Oxotetradecanoyl-CoA. (S)-3-Hydroxytetradecanoyl-CoA + NAD+ <=> 3-Oxotetradecanoyl-CoA + NADH (R04739, EC 1.1.1.211, 1.1.1.35). Catalysed by 3-hydroxyacyl-CoA dehydrogenase: HADH; enoyl-CoA hydratase / 3-hydroxyacyl-CoA dehydrogenase / 3,2-trans-enoyl-CoA isomerase: EHHADH; enoyl-CoA hydratase / long-chain 3-hydroxyacyl-CoA dehydrogenase: HADHA.
(8) 3-Oxotetradecanoyl-CoA <=> Lauroyl-CoA + Acetyl-CoA. Lauroyl-CoA + Acetyl-CoA <=> CoA + 3-Oxotetradecanoyl-CoA (R03858, EC 2.3.1.16). Catalysed by acetyl-CoA acyltransferase 2: ACAA2; acetyl-CoA acyltransferase: HADHB; acetyl-CoA acyltransferase 1: ACAA1.
(9) Lauroyl-CoA => 2-trans-Dodecenoyl-CoA. Lauroyl-CoA + FAD <=> 2-trans-Dodecenoyl-CoA + FADH2 (R03857, EC 1.3.3.6, 1.3.8.7, 1.3.8.8). Catalysed by acyl-CoA oxidase: ACOX1, ACOX3; acyl-CoA dehydrogenase: ACADM; long-chain-acyl-CoA dehydrogenase: ACADL.
(10) 2-trans-Dodecenoyl-CoA <=> (S)-3-Hydroxydodecanoyl-CoA. (S)-3-Hydroxydodecanoyl-CoA <=> 2-trans-Dodecenoyl-CoA + H2O (R04170, EC 4.2.1.17). Catalysed by enoyl-CoA hydratase: 140321159, ECHS1; enoyl-CoA hydratase / 3-hydroxyacyl-CoA dehydrogenase / 3,2-trans-enoyl-CoA isomerase: EHHADH; enoyl-CoA hydratase / long-chain 3-hydroxyacyl-CoA dehydrogenase: HADHA.
(11) (S)-3-Hydroxydodecanoyl-CoA <=> 3-Oxododecanoyl-CoA. (S)-3-Hydroxydodecanoyl-CoA + NAD+ <=> 3-Oxododecanoyl-CoA + NADH + H+ (R04741, EC 1.1.1.211, 1.1.1.35). Catalysed by 3-hydroxyacyl-CoA dehydrogenase: HADH; enoyl-CoA hydratase / 3-hydroxyacyl-CoA dehydrogenase / 3,2-trans-enoyl-CoA isomerase: EHHADH; enoyl-CoA hydratase / long-chain 3-hydroxyacyl-CoA dehydrogenase: HADHA.
(12) 3-Oxododecanoyl-CoA <=> Decanoyl-CoA + Acetyl-CoA. Decanoyl-CoA + Acetyl-CoA <=> CoA + 3-Oxododecanoyl-CoA (R04742, EC 2.3.1.16). Catalysed by acetyl-CoA acyltransferase 2: ACAA2; acetyl-CoA acyltransferase: HADHB; acetyl-CoA acyltransferase 1: ACAA1.
(13) Decanoyl-CoA => trans-Dec-2-enoyl-CoA. Decanoyl-CoA + FAD <=> trans-Dec-2-enoyl-CoA + FADH2 (R04754, EC 1.3.3.6, 1.3.8.7, 1.3.8.8). Catalysed by acyl-CoA oxidase: ACOX1, ACOX3; acyl-CoA dehydrogenase: ACADM; long-chain-acyl-CoA dehydrogenase: ACADL.
(14) trans-Dec-2-enoyl-CoA <=> (S)-Hydroxydecanoyl-CoA. (S)-Hydroxydecanoyl-CoA <=> trans-Dec-2-enoyl-CoA + H2O (R04744, EC 4.2.1.17). Catalysed by enoyl-CoA hydratase: 140321159, ECHS1; enoyl-CoA hydratase / 3-hydroxyacyl-CoA dehydrogenase / 3,2-trans-enoyl-CoA isomerase: EHHADH; enoyl-CoA hydratase / long-chain 3-hydroxyacyl-CoA dehydrogenase: HADHA.
(15) (S)-Hydroxydecanoyl-CoA <=> 3-Oxodecanoyl-CoA. (S)-Hydroxydecanoyl-CoA + NAD+ <=> 3-Oxodecanoyl-CoA + NADH + H+ (R04743, EC 1.1.1.211, 1.1.1.35). Catalysed by 3-hydroxyacyl-CoA dehydrogenase: HADH; enoyl-CoA hydratase / 3-hydroxyacyl-CoA dehydrogenase / 3,2-trans-enoyl-CoA isomerase: EHHADH; enoyl-CoA hydratase / long-chain 3-hydroxyacyl-CoA dehydrogenase: HADHA.
(16) 3-Oxodecanoyl-CoA <=> Octanoyl-CoA + Acetyl-CoA. Octanoyl-CoA + Acetyl-CoA <=> CoA + 3-Oxodecanoyl-CoA (R03778, EC 2.3.1.16). Catalysed by acetyl-CoA acyltransferase 2: ACAA2; acetyl-CoA acyltransferase: HADHB; acetyl-CoA acyltransferase 1: ACAA1.
(17) Octanoyl-CoA => trans-Oct-2-enoyl-CoA. Octanoyl-CoA + FAD <=> trans-Oct-2-enoyl-CoA + FADH2 (R03777, EC 1.3.3.6, 1.3.8.7, 1.3.8.8). Catalysed by acyl-CoA oxidase: ACOX1, ACOX3; acyl-CoA dehydrogenase: ACADM; long-chain-acyl-CoA dehydrogenase: ACADL.
(18) trans-Oct-2-enoyl-CoA <=> (S)-3-Hydroxyoctanoyl-CoA. (S)-3-Hydroxyoctanoyl-CoA <=> trans-Oct-2-enoyl-CoA + H2O (R04746, EC 4.2.1.17). Catalysed by enoyl-CoA hydratase: 140321159, ECHS1; enoyl-CoA hydratase / 3-hydroxyacyl-CoA dehydrogenase / 3,2-trans-enoyl-CoA isomerase: EHHADH; enoyl-CoA hydratase / long-chain 3-hydroxyacyl-CoA dehydrogenase: HADHA.
(19) (S)-3-Hydroxyoctanoyl-CoA <=> 3-Oxooctanoyl-CoA. (S)-3-Hydroxyoctanoyl-CoA + NAD+ <=> 3-Oxooctanoyl-CoA + NADH + H+ (R04745, EC 1.1.1.211, 1.1.1.35). Catalysed by 3-hydroxyacyl-CoA dehydrogenase: HADH; enoyl-CoA hydratase / 3-hydroxyacyl-CoA dehydrogenase / 3,2-trans-enoyl-CoA isomerase: EHHADH; enoyl-CoA hydratase / long-chain 3-hydroxyacyl-CoA dehydrogenase: HADHA.
(20) 3-Oxooctanoyl-CoA <=> Hexanoyl-CoA + Acetyl-CoA. Hexanoyl-CoA + Acetyl-CoA <=> CoA + 3-Oxooctanoyl-CoA (R04747, EC 2.3.1.16). Catalysed by acetyl-CoA acyltransferase 2: ACAA2; acetyl-CoA acyltransferase: HADHB; acetyl-CoA acyltransferase 1: ACAA1.
(21) Hexanoyl-CoA => trans-Hex-2-enoyl-CoA. Hexanoyl-CoA + FAD <=> trans-Hex-2-enoyl-CoA + FADH2 (R04751, EC 1.3.3.6, 1.3.8.1, 1.3.8.5, 1.3.8.7, 1.3.8.8). Catalysed by acyl-CoA oxidase: ACOX1, ACOX3; butyryl-CoA dehydrogenase: ACADS (140333682); acyl-CoA dehydrogenase: ACADM; long-chain-acyl-CoA dehydrogenase: ACADL; short-chain 2-methylacyl-CoA dehydrogenase: ACADSB (140338837).
(22) trans-Hex-2-enoyl-CoA <=> (S)-Hydroxyhexanoyl-CoA. (S)-Hydroxyhexanoyl-CoA <=> trans-Hex-2-enoyl-CoA + H2O (R04749, EC 4.2.1.17). Catalysed by enoyl-CoA hydratase: 140321159, ECHS1; enoyl-CoA hydratase / 3-hydroxyacyl-CoA dehydrogenase / 3,2-trans-enoyl-CoA isomerase: EHHADH; enoyl-CoA hydratase / long-chain 3-hydroxyacyl-CoA dehydrogenase: HADHA.
(23) (S)-Hydroxyhexanoyl-CoA <=> 3-Oxohexanoyl-CoA. (S)-Hydroxyhexanoyl-CoA + NAD+ <=> 3-Oxohexanoyl-CoA + NADH + H+ (R04748, EC 1.1.1.211, 1.1.1.35). Catalysed by 3-hydroxyacyl-CoA dehydrogenase: HADH; enoyl-CoA hydratase / 3-hydroxyacyl-CoA dehydrogenase / 3,2-trans-enoyl-CoA isomerase: EHHADH; enoyl-CoA hydratase / long-chain 3-hydroxyacyl-CoA dehydrogenase: HADHA.
(24) 3-Oxohexanoyl-CoA <=> Butanoyl-CoA + Acetyl-CoA. Acetyl-CoA + Butanoyl-CoA <=> CoA + 3-Oxohexanoyl-CoA (R01177, EC 2.3.1.16, 2.3.1.9). Catalysed by acetyl-CoA C-acetyltransferase: ACAT1 (140326637), ACAT2 (140329182); acetyl-CoA acyltransferase 2: ACAA2; acetyl-CoA acyltransferase: HADHB; acetyl-CoA acyltransferase 1: ACAA1.
(25) Butanoyl-CoA => Crotonoyl-CoA. Butanoyl-CoA + FAD <=> FADH2 + Crotonoyl-CoA (R01175, EC 1.3.3.6, 1.3.8.1, 1.3.8.7). Catalysed by acyl-CoA oxidase: ACOX1, ACOX3; butyryl-CoA dehydrogenase: ACADS; acyl-CoA dehydrogenase: ACADM; short-chain 2-methylacyl-CoA dehydrogenase: ACADSB.
(26) Crotonoyl-CoA <=> (S)-3-Hydroxybutanoyl-CoA. (S)-3-Hydroxybutanoyl-CoA <=> Crotonoyl-CoA + H2O (R03026, EC 4.2.1.17). Catalysed by enoyl-CoA hydratase: 140321159, ECHS1; enoyl-CoA hydratase / 3-hydroxyacyl-CoA dehydrogenase / 3,2-trans-enoyl-CoA isomerase: EHHADH; enoyl-CoA hydratase / long-chain 3-hydroxyacyl-CoA dehydrogenase: HADHA.
(27) (S)-3-Hydroxybutanoyl-CoA <=> Acetoacetyl-CoA. (S)-3-Hydroxybutanoyl-CoA + NAD+ <=> Acetoacetyl-CoA + NADH + H+ (R01975, EC 1.1.1.35). Catalysed by 3-hydroxyacyl-CoA dehydrogenase: HADH; enoyl-CoA hydratase / 3-hydroxyacyl-CoA dehydrogenase / 3,2-trans-enoyl-CoA isomerase: EHHADH.
(28) Acetoacetyl-CoA <=> Acetyl-CoA. 2 Acetyl-CoA <=> CoA + Acetoacetyl-CoA (R00238, EC 2.3.1.16, 2.3.1.9). Catalysed by acetyl-CoA C-acetyltransferase: ACAT1, ACAT2; acetyl-CoA acyltransferase 2: ACAA2; acetyl-CoA acyltransferase: HADHB; acetyl-CoA acyltransferase 1: ACAA1.

Further reactions:
  Hexadecanoic acid <=> Palmitoyl-CoA. ATP + Hexadecanoic acid + CoA <=> AMP + Palmitoyl-CoA + Diphosphate (R01280, EC 6.2.1.3). Catalysed by long-chain-fatty-acid---CoA ligase: ACSL6 (140323609), ACSL1 (140327465), ACSL3 (140328338), ACSL5 (140340116), ACSL4 (140343439); long-chain-fatty-acid---CoA ligase: ACSBG1 (140324296), ACSBG2 (140326517).
  L-Palmitoylcarnitine => Palmitoyl-CoA. Palmitoyl-CoA + L-Carnitine <=> CoA + L-Palmitoylcarnitine (R01923, EC 2.3.1.21). Catalysed by carnitine O-palmitoyltransferase 1, liver isoform: CPT1A (140337933), CPT1C (140340810); carnitine O-palmitoyltransferase 2: CPT2 (140336509); carnitine O-palmitoyltransferase 1, muscle isoform: CPT1B (140324260).
  Glutaryl-CoA => Crotonoyl-CoA. Glutaryl-CoA + FAD <=> FADH2 + Crotonoyl-CoA + CO2 (R02487, EC 1.3.8.6). Catalysed by glutaryl-CoA dehydrogenase: GCDH (140322912).
  cis,cis-3,6-Dodecadienoyl-CoA <=> trans,cis-Lauro-2,6-dienoyl-CoA (R04756, EC 5.3.3.8). Catalysed by enoyl-CoA hydratase / 3-hydroxyacyl-CoA dehydrogenase / 3,2-trans-enoyl-CoA isomerase: EHHADH.
  Primary alcohol <=> Aldehyde. Primary alcohol + NAD+ <=> Aldehyde + NADH + H+ (R00623, EC 1.1.1.1). Catalysed by S-(hydroxymethyl)glutathione dehydrogenase / alcohol dehydrogenase: 140326735; alcohol dehydrogenase 1/7: 140326739, 140326742; alcohol dehydrogenase 4: 140326736.
  Aldehyde <=> Fatty acid. Aldehyde + NAD+ + H2O <=> Fatty acid + NADH + H+ (R00631, EC 1.2.1.3). Catalysed by aldehyde dehydrogenase (NAD+): 140326121, ALDH2 (140333878), ALDH3A2 (140334789), ALDH16A1 (140341147); aldehyde dehydrogenase family 9 member A1: ALDH9A1 (140336786); aldehyde dehydrogenase family 7 member A1: ALDH7A1 (140333974).
  Fatty acid => omega-Hydroxy fatty acid. Fatty acid + Oxygen + [Reduced NADPH---hemoprotein reductase] <=> omega-Hydroxy fatty acid + [Oxidized NADPH---hemoprotein reductase] + H2O (R01348, EC 1.14.14.80). Catalysed by long-chain fatty acid omega-monooxygenase: CYP2U1 (140326783).

Modules complete in this genome:
  beta-Oxidation, acyl-CoA synthesis (M00086)
  beta-Oxidation (M00087)
